Organism: Clostridium muellerianum. Proteins placed by automatic annotation (unreviewed entries).

Sub-pathway: formate from pyruvate
Step 1 of 1: formate C-acetyltransferase (EC 2.3.1.54). Genes: pflB (HBE96_19065, A0A7Y0HQG3)
  formate + acetyl-CoA = pyruvate + CoA [RHEA:11844]

Pathway: pyruvate fermentation (fermentation) in Clostridium muellerianum.
